Pathway: Tyrosine metabolism - Helcococcus kunzii
KEGG pathway hku00350
Organism: Helcococcus kunzii (Prokaryotes > Bacteria > other Bacillota > Helcococcus)
Genes are placed on KEGG's reference pathway by orthology. The organism may not use every step.
Only part of this genome's gene assignments is listed here.
Class: Metabolism > Amino acid metabolism

Reactions:
- 3,4-Dihydroxyphenylethyleneglycol <=> 3,4-Dihydroxymandelaldehyde. 3,4-Dihydroxyphenylethyleneglycol + NAD+ <=> 3,4-Dihydroxymandelaldehyde + NADH + H+ (R04880, EC 1.1.1.1). Catalysed by acetaldehyde dehydrogenase / alcohol dehydrogenase: adhE (HIF96_05905).
